L-methionine biosynthesis via de novo pathway in Cohnella abietis

Class: Amino-acid biosynthesis. Proteins placed by automatic annotation (unreviewed entries).

Sub-pathway: L-homoserine from L-aspartate
Step 1 of 3: aspartate kinase (EC 2.7.2.4). Genes: KCTCHS21_24630 (A0A3T1D4N5), KCTCHS21_37770 (A0A3T1D8P0)
  L-aspartate + ATP = 4-phospho-L-aspartate + ADP [RHEA:23776]
Step 2 of 3: aspartate-semialdehyde dehydrogenase (EC 1.2.1.11). Genes: asd (KCTCHS21_37780, A0A3T1D8H5)
  L-aspartate 4-semialdehyde + phosphate + NADP(+) = 4-phospho-L-aspartate + NADPH + H(+) [RHEA:24284]
Step 3 of 3: homoserine dehydrogenase (EC 1.1.1.3). Genes: hom (KCTCHS21_19460, A0A3T1D372)
  L-homoserine + NADP(+) = L-aspartate 4-semialdehyde + NADPH + H(+) [RHEA:15761]

Sub-pathway: L-methionine from L-homocysteine (MetH route)
Step 1 of 1: methionine synthase (EC 2.1.1.13). Genes: metH (KCTCHS21_30590, A0A3T1D6F2)
  (6S)-5-methyl-5,6,7,8-tetrahydrofolate + L-homocysteine = (6S)-5,6,7,8-tetrahydrofolate + L-methionine [RHEA:11172]

Sub-pathway: O-acetyl-L-homoserine from L-homoserine
Step 1 of 1: homoserine O-acetyltransferase (EC 2.3.1.31). Genes: metAA (KCTCHS21_16140, A0A3T1D2I9)
  L-homoserine + acetyl-CoA = O-acetyl-L-homoserine + CoA [RHEA:13701]

Not placed at a step:
Other members. Genes: metE (KCTCHS21_15720, A0A3T1D241)
